Dimethylallyl diphosphate biosynthesis in Trichinella nelsoni

Class: Isoprenoid biosynthesis. Proteins placed by automatic annotation (unreviewed entries).

Sub-pathway: dimethylallyl diphosphate from isopentenyl diphosphate
Step 1 of 1: isopentenyl-diphosphate Delta-isomerase (EC 5.3.3.2). Genes: IPI2 (T07_5640, A0A0V0SKY5)
  isopentenyl diphosphate = dimethylallyl diphosphate [RHEA:23284]
